Glutathione metabolism in Pterocles burchelli

Class: Sulfur metabolism. Proteins placed by automatic annotation (unreviewed entries).

Member: gamma-glutamyltransferase (EC 2.3.2.2); glutathione gamma-glutamate hydrolase (EC 3.4.19.13). Genes: Ggt1 (PTEBUR_R02963, A0A7K5Y8Y5)
  an N-terminal (5-L-glutamyl)-[peptide] + an alpha-amino acid = 5-L-glutamyl amino acid + an N-terminal L-alpha-aminoacyl-[peptide] [RHEA:23904]
  an S-substituted glutathione + H2O = an S-substituted L-cysteinylglycine + L-glutamate [RHEA:59468]
  glutathione + H2O = L-cysteinylglycine + L-glutamate [RHEA:28807]
Member: glutathione gamma-glutamate hydrolase (EC 3.4.19.13); gamma-glutamyltransferase (EC 2.3.2.2). Genes: Ggt5 (PTEBUR_R07437, A0A7K5Y960)
  glutathione + H2O = L-cysteinylglycine + L-glutamate [RHEA:28807]
  an S-substituted glutathione + H2O = an S-substituted L-cysteinylglycine + L-glutamate [RHEA:59468]
  an N-terminal (5-L-glutamyl)-[peptide] + an alpha-amino acid = 5-L-glutamyl amino acid + an N-terminal L-alpha-aminoacyl-[peptide] [RHEA:23904]
